Organism: Streptococcus pneumoniae D39
Source: SPNE373153Cyc 17.0 (computationally predicted pathway/genome database)

Reaction steps:
1. β-nicotinamide D-ribonucleotide + H2O => H+ + ammonia + β-nicotinate D-ribonucleotide (EC 3.5.1.42)
   enzyme: NMN amidohydrolase, encoded by cinA (SPD_1740); located in cytoplasm; evidence: computational, PMID 15189570
   follows step 5
2. H+ + nicotinate + 5-phospho-α-D-ribose 1-diphosphate => β-nicotinate D-ribonucleotide + diphosphate (EC 2.4.2.11)
   enzyme: nicotinate phosphoribosyltransferase, encoded by pncB (SPD_1251); located in cytoplasm
   follows step 7
3. β-nicotinate D-ribonucleotide + ATP + H+ => nicotinate adenine dinucleotide + diphosphate (EC 2.7.7.18)
   enzyme: nicotinic acid mononucleotide adenylyltransferase, encoded by nadD (SPD_1557); located in cytoplasm
   follows step 1
4. ATP + nicotinate adenine dinucleotide + L-glutamine + H2O => H+ + L-glutamate + AMP + diphosphate + NAD+ (EC 6.3.5.1)
   enzyme: NAD+ synthetase, glutamine dependent, encoded by nadE (SPD_1250); located in cytoplasm; evidence: computational, PMID 15189570
5. H2O + NAD+ => 2 H+ + β-nicotinamide D-ribonucleotide + AMP (EC 3.6.1.22)
   no enzyme is linked to this step in the database
6. β-nicotinamide D-ribonucleotide + H2O => D-ribose 5-phosphate + H+ + nicotinamide (EC 3.2.2.14)
   no enzyme is linked to this step in the database
7. nicotinamide + H2O => H+ + ammonia + nicotinate (EC 3.5.1.19)
   enzyme: nicotinamidase, encoded by gatA (SPD_0397); located in cytoplasm; evidence: computational, PMID 15189570
8. H2O + NAD+ => H+ + ADP-D-ribose + nicotinamide (EC 3.2.2.5)
   no enzyme is linked to this step in the database
   follows step 4

Genes (5): cinA, pncB, nadD, nadE, gatA

Pathway name: NAD salvage pathway I

Identifier: PYRIDNUCSAL-PWY
Synonyms: pyridine nucleotide cycling; PNC pathway; nicotinamide adenine dinucleotide salvage
Pathway class: NAD Biosynthesis
Evidence: computational
